Polypeptide chain elongation in Caloramator proteoclasticus DSM 10124

Class: Protein biosynthesis. Proteins placed by automatic annotation (unreviewed entries).

Other members. Genes: efp (SAMN02746091_01609, A0A1M4Y9A4)
